Organism: Bos taurus. Proteins placed by automatic annotation (unreviewed entries).

Sub-pathway: L-homocysteine from S-adenosyl-L-homocysteine
Step 1 of 1: adenosylhomocysteinase (EC 3.13.2.1). Genes: AHCYL1 (A5PKK6)
  S-adenosyl-L-homocysteine + H2O = L-homocysteine + adenosine [RHEA:21708]

Pathway: L-homocysteine biosynthesis (amino-acid biosynthesis) in Bos taurus.
